Organism: Ziziphus jujuba. Proteins placed by automatic annotation (unreviewed entries).

Other members. Genes: LOC107421393 (A0A6P4A097)

Pathway: sucrose metabolism (glycan biosynthesis) in Ziziphus jujuba.
